Organism: Flavobacterium tibetense. Proteins placed by automatic annotation (unreviewed entries).

Member: lipid IVA 3-deoxy-D-manno-octulosonic acid transferase (EC 2.4.99.12). Genes: DPN68_02660 (A0A365P4P1)
  lipid IVA (E. coli) + CMP-3-deoxy-beta-D-manno-octulosonate = alpha-Kdo-(2->6)-lipid IVA (E. coli) + CMP + H(+) [RHEA:28066]

Pathway: LPS core biosynthesis (bacterial outer membrane biogenesis) in Flavobacterium tibetense.
